Gut microbiome atlas model msp_1296c: Phenylalanine metabolism
Organism: unclassified Ruminococcaceae (metagenomic species pangenome msp_1296c)
9 reactions.
The model file names no subsystems; reactions are grouped by the subsystem or pathway that their identifiers have in BiGG, VMH, KEGG or MetaCyc, so a group may be only a fragment of its pathway.

reaction | equation | compartment | EC | gene rule | PMID
rxn00171: acetaldehyde:NAD+ oxidoreductase (CoA-acetylating) | NAD + CoA + Acetaldehyde => NADH + Acetyl-CoA + H+ | cytosol | 1.2.1.10 | - | -
rxn00493: L-Phenylalanine:2-oxoglutarate aminotransferase | 2-Oxoglutarate + L-Phenylalanine <=> L-Glutamate + Phenylpyruvate | cytosol | 2.6.1.1, 2.6.1.1, 2.6.1.9, 2.6.1.5, 2.6.1.57, 2.6.1.58, 2.6.1.9 | - | -
rxn00598: Succinyl-CoA:acetyl-CoA C-acyltransferase | CoA + 3-Oxoadipyl-CoA => Acetyl-CoA + Succinyl-CoA | cytosol | 2.3.1.16, 2.3.1.174 | - | -
rxn01426: S-Adenosyl-L-methionine:caffeoyl-CoA 3-O-methyltransferase | S-Adenosyl-L-methionine + Caffeoyl-CoA => S-Adenosyl-homocysteine + H+ + Feruloyl-CoA | cytosol | 2.1.1.104 | - | -
rxn01772: Phenylglyoxylate:NAD+ oxidoreductase | NAD + CoA + Benzoylformate => NADH + CO2 + Benzoyl-CoA | cytosol | 1.2.1.58 | - | -
rxn01843: 2-phenylacetamide amidohydrolase | H2O + H+ + 2-Phenylacetamide <=> NH3 + PACT | cytosol | 3.5.1.4 | - | -
rxn01842: Phenylacetate:CoA ligase | ATP + CoA + PACT => PPi + AMP + Phenylacetyl-CoA | cytosol | 6.2.1.30 | - | -
rxn04750: (S)-3-hydroxyacyl-CoA:NAD+ oxidoreductase | NADH + H+ + 3-Oxoadipyl-CoA => NAD + (3S)-3-Hydroxyadipyl-CoA | cytosol | 1.1.1.35 | - | -
rxn04751: (3S)-3-hydroxyacyl-CoA hydro-lyase | H2O + 5-Carboxy-2-pentenoyl-CoA => (3S)-3-Hydroxyadipyl-CoA | cytosol | 4.2.1.17 | - | -